Chaetomium olivicolor CBS 102434 (Chaol1)
=========================================

Carbohydrate-active enzymes of this genome, by CAZy family (JGI protein ids).
Taxonomy ID: 1485946
Lineage: cellular organisms; Eukaryota; Opisthokonta; Fungi; Dikarya; Ascomycota; saccharomyceta; Pezizomycotina; leotiomyceta; sordariomyceta; Sordariomycetes; Sordariomycetidae; Sordariales; Chaetomiaceae; Chaetomium
PMID: 39266695
Glycoside Hydrolases (GH) in 253 proteins; GlycosylTransferases (GT) in 86 proteins; Polysaccharide Lyases (PL) in 15 proteins; Carbohydrate Esterases (CE) in 29 proteins; Auxiliary Activitys (AA) in 73 proteins; Carbohydrate-Binding Modules (CBM) in 85 proteins

GH1
  3071
GH2
  5051
  9032
  3136
  1344
  9285
GH3
  10415
  834
  7526
  4273
  4701
  6942
  1277
  6162
  10608
  3229
  4941
  3947
  8024
GH5
  7257
  11613
  6214
  3238
  6649
  5964
  805
  1350
  1959
  10780
  862
GH6
  5726
  229
GH7
  10582
  6807
  10430
GH7+CBM1
  8345
  10286
GH10
  6943
  4544
  10340
  10226
GH10+CBM1
  4258
  9724
GH11
  7027
  1751
  923
  3044
  6376
GH11+CBM1
  11159
  3442
  3412
GH12
  7383
  6887
  10414
GH13
  2966
  2006
  3987
  4419
  5235
  4156
  3738
GH13+CBM20
  8580
GH13+GH133
  10475
GH13+GT5
  10410
  5234
GH15
  219
GH15+CBM20
  6629
  1626
  8163
GH16
  9560
  8181
  3157
  8643
  5127
  8807
  3289
  10211
  1706
  10192
  2733
GH17
  3498
  8896
  2279
GH18
  9060
  8249
  501
  11263
  692
  5598
  794
  9766
GH18+CBM1
  11596
GH18+CBM24+CBM24
  6916
GH20
  2811
GH27
  930
  307
  10311
GH28
  1621
  475
  8116
  8603
  8495
  1139
  5922
GH31
  4942
  2231
  106
  8858
  10003
  7506
  580
GH32
  2032
GH35
  1017
  7018
GH36
  7789
  3921
GH37
  6405
  9509
GH38
  5782
GH39
  3169
GH43
  3511
  1737
  5818
  9970
  10053
  9022
  9966
  1738
GH43+CBM35
  11610
  8750
GH43+CBM91
  278
  9310
  277
  4383
  7785
  610
GH45
  10269
GH45+CBM1
  10037
  11065
GH47
  10261
  1599
  11514
  8609
  8270
  5480
  3754
  10262
  5104
GH49
  4423
GH51
  5242
  171
GH53
  8316
GH54+CBM1
  8016
GH54+CBM42
  8431
GH55
  4067
  6053
  2010
  10482
  4652
  11367
  4554
  10204
  9105
  2221
GH62
  8348
  4658
  10416
GH62+CBM1
  6658
GH63
  1407
GH64
  11259
GH67
  8841
GH71
  9185
  2520
  213
  5218
  8012
GH71+CBM24
  9512
  9918
  7061
GH71+CBM24+CBM24
  1972
GH71+CBM24+CBM24+CBM24
  527
GH72
  2038
  1225
  3815
  537
GH72+CBM43
  9242
  9243
GH74+CBM1
  9033
GH75
  8716
  7323
GH76
  7660
  1786
  7553
  10738
  8797
  8625
  3830
  10623
GH78
  10779
  8155
GH79
  581
  1625
  9263
GH81
  5490
GH88
  7616
  10760
GH92
  9876
GH93
  9558
  1982
  4002
GH94
  6543
GH105
  9081
GH114
  7184
GH115
  1749
  3529
  2170
  1748
GH125
  57
  11677
GH127
  10005
GH128
  2515
  7783
  3048
GH131
  5360
GH131+CBM1
  2227
  899
GH132
  2339
  16
GH134
  5691
GH146
  603
GH154
  10758
  8038
GH172
  8984
GHnc
  3322
  2113
  9369
  991
GT1
  11639
  6301
  4588
  4507
  3940
  1583
  6178
  8802
  7149
  1700
GT2
  6420
  6888
  3333
  6594
  3647
  11185
  6102
  6593
  5556
  2608
GT3
  6158
GT4
  7425
  1117
  7878
  10652
  3888
GT8
  3196
  7438
GT15
  10545
  4483
  688
  10934
GT20
  3920
  10130
  11050
GT21
  5451
GT22
  4515
  628
  7937
  5335
GT24
  6966
GT31
  4791
  2933
GT32
  852
  4816
  5606
  10817
  5884
  6181
  5686
  9425
GT33
  2470
GT34
  1705
  668
GT35
  6459
GT39
  11686
  8463
  5587
GT41
  1435
GT48
  801
GT50
  2702
GT55
  11323
GT57
  6901
  5618
GT58
  4490
GT59
  7512
GT62
  994
  6478
  10102
GT66
  5378
GT69
  7316
  7164
GT71
  8794
GT76
  1172
GT90
  4718
  10250
  8251
GTnc
  10213
  2025
  1485
  5607
  8371
  600
  8571
PL1
  3817
  11648
  4557
PL3
  3441
  4314
  11433
PL4
  8009
  11519
  1952
PL7
  2455
PL11
  4538
PL20
  1935
PL26
  5920
  233
PL42
  2606
CE1
  1095
  8013
  3431
CE1+CBM1
  4993
  6541
CE2
  381
CE3
  7066
CE4
  8101
  1283
CE4+CBM18+CBM18
  8134
CE5
  10674
  5418
  7959
  6816
  5112
CE5+CBM1
  9719
CE8
  8117
  9557
CE8+GH28
  11066
CE9
  4700
CE12
  11611
  3098
CE15
  2618
  2685
CE16
  7658
CEnc
  4795
  4796
AA1
  744
  10379
  8087
  6911
  7903
  5927
  4784
  10592
  3692
AA2
  4580
AA3
  3004
  2696
  3399
  10133
  7960
  8918
  10132
  6173
  892
  5119
  349
  8936
  6566
  10402
  2191
  11242
  2206
  10401
  5195
AA5
  10530
AA6
  10932
AA7
  3127
AA8
  8007
AA8+AA3
  9945
AA8+AA3+CBM1
  2883
AA9
  5667
  9311
  2498
  8935
  4727
  2273
  4043
  887
  8072
  9289
  11412
  1624
  8614
  4422
  8934
  7452
  9960
  1958
AA9+CBM1
  7442
  5604
  9591
  9296
  3086
AA11
  5041
  97
  1833
  4841
  1077
AA12
  4074
  3682
  7613
  4073
AA13+CBM20
  6715
AA16
  1512
AAnc+AA16
  4410
CBM1
  8369
  3076
  4962
  2030
CBM1+CE15
  11045
CBM1+CE16
  6538
CBM1+GH5
  7411
CBM1+GH6
  7273
CBM13
  877
CBM18+CBM18
  11305
  10481
CBM18+CBM18+CBM18+CBM18+CBM18+CBM18+CBM18+CBM18
  155
CBM18+CBM18+GH18
  1713
  1010
CBM18+GH16
  6204
CBM18+GH18
  2669
  6334
  3994
  10626
  154
CBM21
  240
CBM24+CBM24
  6056
  10731
CBM35+GH26+CBM1
  602
CBM38+GH32
  4536
CBM48
  11540
CBM48+GH13
  2070
CBM50
  664
  11213
  10183
CBM50+CBM18+GH18
  3433
CBM50+CBM50
  5597
CBM50+CBM50+CBM50
  1715
CBM50+CBM50+CBM50+CBM50
  2157
CBM52
  8293
CBMnc
  8876